MapMan bin: Protein biosynthesis > ribosome biogenesis > large ribosomal subunit (LSU) > LSU proteome > component RPP0
Species: Acer truncatum
Database: MapMan bin assignment (PLAZA 5.0)
Identifier: 17.1.2.1.45
Parent bin: Protein biosynthesis > ribosome biogenesis > large ribosomal subunit (LSU) > LSU proteome

Genes assigned to this bin (2):
- Atru.chr12.5
- Atru.chr8.2074
